Organism: Flavobacterium johnsoniae UW101. Proteins placed by automatic annotation (unreviewed entries).

Sub-pathway: N(2)-acetyl-L-ornithine from L-glutamate
Step 2 of 4: acetylglutamate kinase (EC 2.7.2.8). Genes: argB (Fjoh_3429, A5FEC1)
  N-acetyl-L-glutamate + ATP = N-acetyl-L-glutamyl 5-phosphate + ADP [RHEA:14629]

Sub-pathway: carbamoyl phosphate from bicarbonate
Step 1 of 1: carbamoyl-phosphate synthase (glutamine-hydrolyzing) (EC 6.3.5.5). Genes: carA (Fjoh_0369, A5FN13)
  hydrogencarbonate + L-glutamine + 2 ATP + H2O = carbamoyl phosphate + L-glutamate + 2 ADP + phosphate + 2 H(+) [RHEA:18633]
  L-glutamine + H2O = L-glutamate + NH4(+) [RHEA:15889]

Sub-pathway: L-arginine from L-ornithine and carbamoyl phosphate
Step 3 of 3: argininosuccinate lyase (EC 4.3.2.1). Genes: argH (Fjoh_3427, A5FED6)
  2-(N(omega)-L-arginino)succinate = fumarate + L-arginine [RHEA:24020]

Not placed at a step:
Member: N-succinylornithine carbamoyltransferase (EC 2.1.3.11). Genes: argF' (Fjoh_3430, A5FEC2)
  N(2)-succinyl-L-ornithine + carbamoyl phosphate = N(2)-succinyl-L-citrulline + phosphate + H(+) [RHEA:25884]
Other members. Genes: Fjoh_3435 (A5FEC7)

Pathway: L-arginine biosynthesis (amino-acid biosynthesis) in Flavobacterium johnsoniae UW101.
